Organism: Malus domestica
Source: MapMan bin assignment (PLAZA 5.0)

Genes assigned to this bin (4):
MD10G1216200, MD10G1215700, MD03G1187200, MD10G1215900

MapMan bin: Phytohormone action > gibberellin > biosynthesis > ent-kaurene synthase
Identifier: 11.6.1.2
Parent bin: Phytohormone action > gibberellin > biosynthesis
